L-cysteine biosynthesis in Carboxydothermus islandicus

Class: Amino-acid biosynthesis. Proteins placed by automatic annotation (unreviewed entries).

Sub-pathway: L-cysteine from L-serine
Step 1 of 2: serine O-acetyltransferase (EC 2.3.1.30). Genes: ciss_02860 (A0A1L8CZN5)
  L-serine + acetyl-CoA = O-acetyl-L-serine + CoA [RHEA:24560]
Step 2 of 2: cysteine synthase (EC 2.5.1.47). Genes: ciss_14570 (A0A1L8D353)
  O-acetyl-L-serine + hydrogen sulfide = L-cysteine + acetate [RHEA:14829]
